Transport, extracellular in Paenibacillus phocaensis DSM 101777
Subsystem of AGORA2 Paenibacillus phocaensis DSM 101777, a genome-scale metabolic model of Paenibacillus phocaensis DSM 101777, version 2.01. It holds 147 reactions and 259 genes.
Reactions are grouped by the subsystem they have in other AGORA2 strains.

1. 1,2 diacylglycerol transport (extracellular to cytoplasm, n-C18:0)
   1,2-Diacyl-sn-glycerol (dioctadecanoyl, n-C18:0) [extracellular] => 1,2-Diacyl-sn-glycerol (dioctadecanoyl, n-C18:0) [cytoplasm]

2. S-Propane-1,2-diol facilitated transport
   (S)-propane-1,2-diol [extracellular] <=> (S)-propane-1,2-diol [cytoplasm]

3. Acetaldehyde Reversible Transport
   Acetaldehyde [extracellular] <=> Acetaldehyde [cytoplasm]

4. N-acetylglucosamine transport via proton symport irreversible
   N-acetyl-D-glucosamine [extracellular] + H+ [extracellular] => N-acetyl-D-glucosamine [cytoplasm] + H+ [cytoplasm]

5. N-Acetyl-D-glucosamine transport via PEP:Pyr PTS, EC 2.7.1.69
   N-acetyl-D-glucosamine [extracellular] + Phosphoenolpyruvate [cytoplasm] => N-acetyl-D-glucosamine 6-phosphate(2-) [cytoplasm] + Pyruvate [cytoplasm]
   Genes: BN3795_RS10705 and (BN3795_RS12965 or BN3795_RS10710)

6. acetate transporter
   Acetate [extracellular] <=> Acetate [cytoplasm]

7. Adenosylcobalamin transport via ABC system
   Adenosylcobalamin [extracellular] + ATP [cytoplasm] + H2O [cytoplasm] => Adenosylcobalamin [cytoplasm] + ADP [cytoplasm] + H+ [cytoplasm] + phosphate [cytoplasm]
   Genes: BN3795_RS21860 or BN3795_RS16240 or BN3795_RS21855 or BN3795_RS16245

8. D-alanyl-D-alanine (DalaDala) transport via ABC system
   D-Alanyl-D-alanine [extracellular] + ATP [cytoplasm] + H2O [cytoplasm] => ADP [cytoplasm] + D-Alanyl-D-alanine [cytoplasm] + H+ [cytoplasm] + phosphate [cytoplasm]
   Genes: BN3795_RS02295 or BN3795_RS08525 or BN3795_RS02285 or BN3795_RS02290

9. L-alanyl-L-aspartate transport via ABC system
   L-alanyl-L-aspartate [extracellular] + ATP [cytoplasm] + H2O [cytoplasm] => ADP [cytoplasm] + L-alanyl-L-aspartate [cytoplasm] + H+ [cytoplasm] + phosphate [cytoplasm]
   Genes: BN3795_RS16850

10. L-alanyl-L-glutamine transport via ABC system
   L-alanyl-L-glutamine [extracellular] + ATP [cytoplasm] + H2O [cytoplasm] => ADP [cytoplasm] + L-alanyl-L-glutamine [cytoplasm] + H+ [cytoplasm] + phosphate [cytoplasm]
   Genes: BN3795_RS16850

11. L-alanyl-L-glutamate transport via ABC system
   L-alanyl-L-glutamate [extracellular] + ATP [cytoplasm] + H2O [cytoplasm] => ADP [cytoplasm] + L-alanyl-L-glutamate [cytoplasm] + H+ [cytoplasm] + phosphate [cytoplasm]
   Genes: BN3795_RS16850

12. L-alanylglycine transport via ABC system
   L-alanylglycine [extracellular] + ATP [cytoplasm] + H2O [cytoplasm] => ADP [cytoplasm] + L-alanylglycine [cytoplasm] + H+ [cytoplasm] + phosphate [cytoplasm]
   Genes: BN3795_RS16850

13. L-alanyl-L-histidine transport via ABC system
   L-alanyl-L-histidine [extracellular] + ATP [cytoplasm] + H2O [cytoplasm] => ADP [cytoplasm] + L-alanyl-L-histidine [cytoplasm] + H+ [cytoplasm] + phosphate [cytoplasm]
   Genes: BN3795_RS16850

14. L-alanyl-L-leucine transport via ABC system
   L-alanyl-L-leucine [extracellular] + ATP [cytoplasm] + H2O [cytoplasm] => ADP [cytoplasm] + L-alanyl-L-leucine [cytoplasm] + H+ [cytoplasm] + phosphate [cytoplasm]
   Genes: BN3795_RS16850

15. L-alanyl-L-threonine transport via ABC system
   L-alanyl-L-threonine [extracellular] + ATP [cytoplasm] + H2O [cytoplasm] => ADP [cytoplasm] + L-alanyl-L-threonine [cytoplasm] + H+ [cytoplasm] + phosphate [cytoplasm]
   Genes: BN3795_RS16850

16. arbutin transport via PEP:Pyr PTS
   Arbutin [extracellular] + Phosphoenolpyruvate [cytoplasm] => Arbutin 6-phosphate [cytoplasm] + Pyruvate [cytoplasm]
   Genes: BN3795_RS10705 and (BN3795_RS19700 or BN3795_RS11675 or BN3795_RS17160 or BN3795_RS11670 or BN3795_RS01735) and BN3795_RS17160 and BN3795_RS17160 and (BN3795_RS10710 or BN3795_RS12965)

17. L-arabinose transport via ABC system, EC 3.6.3.17
   L-arabinose [extracellular] + ATP [cytoplasm] + H2O [cytoplasm] => ADP [cytoplasm] + L-arabinose [cytoplasm] + H+ [cytoplasm] + phosphate [cytoplasm]
   Genes: (BN3795_RS04230 and (BN3795_RS04225 or BN3795_RS11915) and (BN3795_RS10935 or BN3795_RS11905)) or BN3795_RS01690 or BN3795_RS01685 or BN3795_RS01695

18. arsenobetaine transport in via ABC system
   Arsenobetaine [extracellular] + ATP [cytoplasm] + H2O [cytoplasm] => ADP [cytoplasm] + Arsenobetaine [cytoplasm] + H+ [cytoplasm] + phosphate [cytoplasm]
   Genes: (BN3795_RS16600 or BN3795_RS22990) and (BN3795_RS16600 or BN3795_RS22985)

19. arsenobetaine transport in via proton symport
   Arsenobetaine [extracellular] + H+ [extracellular] <=> Arsenobetaine [cytoplasm] + H+ [cytoplasm]
   Genes: BN3795_RS15980

20. Biotin Reversible Transport via Proton Symport, EC 3.5.1.12
   Biotin [extracellular] + H+ [extracellular] <=> Biotin [cytoplasm] + H+ [cytoplasm]

21. butanesulfonate transport via ABC system
   ATP [cytoplasm] + butanesulfonate [extracellular] + H2O [cytoplasm] => ADP [cytoplasm] + butanesulfonate [cytoplasm] + H+ [cytoplasm] + phosphate [cytoplasm]
   Genes: BN3795_RS07870 and BN3795_RS07885

22. Benzamide transport via proton symport
   Benzamide [extracellular] + H+ [extracellular] <=> Benzamide [cytoplasm] + H+ [cytoplasm]

23. beta-glucuronidase reaction product export Benzoate
   benzoate [cytoplasm] => benzoate [extracellular]

24. Calcium transport via proton antiport, irreversible
   calcium(2+) [extracellular] + H+ [cytoplasm] => calcium(2+) [cytoplasm] + H+ [extracellular]
   Genes: BN3795_RS13050

25. Cob(1)alamin transport via ABC system, EC 3.6.3.33
   ATP [cytoplasm] + Cob(I)alamin [extracellular] + H2O [cytoplasm] => ADP [cytoplasm] + Cob(I)alamin [cytoplasm] + H+ [cytoplasm] + phosphate [cytoplasm]
   Genes: BN3795_RS16240 or BN3795_RS21860 or BN3795_RS21855 or BN3795_RS16245

26. cadmium transport out via ABC system, EC 3.6.3.3, 3.6.3.46
   ATP [cytoplasm] + Cadmium [cytoplasm] + H2O [cytoplasm] => ADP [cytoplasm] + Cadmium [extracellular] + H+ [cytoplasm] + phosphate [cytoplasm]
   Genes: BN3795_RS07945 or BN3795_RS04615

27. cadmium transport out via antiport, reversible
   Cadmium [cytoplasm] + H+ [extracellular] + potassium [extracellular] <=> Cadmium [extracellular] + H+ [cytoplasm] + potassium [cytoplasm]
   Genes: BN3795_RS13675

28. potassium transport via uniport reversible (facilitated diffusion)
   potassium [extracellular] <=> potassium [cytoplasm]

29. Zinc transport out via antiport
   H+ [extracellular] + potassium [extracellular] + Zinc [cytoplasm] <=> H+ [cytoplasm] + potassium [cytoplasm] + Zinc [extracellular]
   Genes: BN3795_RS13675

30. zinc transport via ABC system, EC 3.6.3.5
   ATP [cytoplasm] + H2O [cytoplasm] + Zinc [extracellular] => ADP [cytoplasm] + H+ [cytoplasm] + phosphate [cytoplasm] + Zinc [cytoplasm]
   Genes: BN3795_RS21750 or BN3795_RS13465 or BN3795_RS21740 or BN3795_RS13460 or BN3795_RS21745 or BN3795_RS13470

31. cellobiose transport via PEPPyr PTS
   cellobiose [extracellular] + Phosphoenolpyruvate [cytoplasm] => 6-Phospho-beta-D-glucosyl-(1,4)-D-glucose [cytoplasm] + Pyruvate [cytoplasm]
   Genes: BN3795_RS04310 or BN3795_RS04300

32. L-cysteinylglycine transport via ABC system
   ATP [cytoplasm] + L-cysteinylglycine [extracellular] + H2O [cytoplasm] => ADP [cytoplasm] + L-cysteinylglycine [cytoplasm] + H+ [cytoplasm] + phosphate [cytoplasm]
   Genes: BN3795_RS16850 or BN3795_RS02295 or BN3795_RS02285 or BN3795_RS08525 or BN3795_RS02290

33. citrate transport in via proton symport
   Citrate [extracellular] + H+ [extracellular] => Citrate [cytoplasm] + H+ [cytoplasm]
   Genes: BN3795_RS23770 or BN3795_RS10430

34. Chloride/proton antiport
   2 Chloride [extracellular] + H+ [cytoplasm] <=> 2 Chloride [cytoplasm] + H+ [extracellular]

35. CO2 Transporter via Diffusion
   CO2 [extracellular] <=> CO2 [cytoplasm]

36. cobalt transport in/out via permease (no H+)
   Co2+ [cytoplasm] <=> Co2+ [extracellular]
   Genes: BN3795_RS21265 or BN3795_RS24330

37. Crotono-betaine ABC transport
   ATP [cytoplasm] + crotonobetaine [extracellular] + H2O [cytoplasm] => ADP [cytoplasm] + crotonobetaine [cytoplasm] + H+ [cytoplasm] + phosphate [cytoplasm]
   Genes: (BN3795_RS16600 or BN3795_RS22985) and (BN3795_RS16600 or BN3795_RS22990)

38. L-cysteine transport via ABC system, EC 3.6.3.21
   ATP [cytoplasm] + L-cysteine [extracellular] + H2O [cytoplasm] => ADP [cytoplasm] + L-cysteine [cytoplasm] + H+ [cytoplasm] + phosphate [cytoplasm]
   Genes: BN3795_RS08090

39. Dextrin uptake via ABC transporter
   ATP [cytoplasm] + Dextrin [extracellular] + H2O [cytoplasm] => ADP [cytoplasm] + Dextrin [cytoplasm] + H+ [cytoplasm] + phosphate [cytoplasm]

40. ethanesulfonate transport via ABC system
   ATP [cytoplasm] + ethanesulfonate [extracellular] + H2O [cytoplasm] => ADP [cytoplasm] + ethanesulfonate [cytoplasm] + H+ [cytoplasm] + phosphate [cytoplasm]
   Genes: BN3795_RS07870 and BN3795_RS07885

41. ethanol reversible transport via proton symport
   Ethanol [extracellular] + H+ [extracellular] <=> Ethanol [cytoplasm] + H+ [cytoplasm]

42. Transport of Iron (Fe2+)
   Fe2+ [extracellular] => Fe2+ [cytoplasm]
   Genes: BN3795_RS21415

43. iron (III) transport via ABC system, EC 3.6.3.30
   ATP [cytoplasm] + Fe3+ [extracellular] + H2O [cytoplasm] => ADP [cytoplasm] + Fe3+ [cytoplasm] + H+ [cytoplasm] + phosphate [cytoplasm]

44. Ferrichrome transport via ABC module
   ATP [cytoplasm] + Ferrichrome [extracellular] + H2O [cytoplasm] => ADP [cytoplasm] + Ferrichrome [cytoplasm] + H+ [cytoplasm] + phosphate [cytoplasm]
   Genes: BN3795_RS22060

45. iron (III) dicitrate transport via ABC system
   ATP [cytoplasm] + 2 Citrate [extracellular] + Fe3+ [extracellular] + H2O [cytoplasm] => ADP [cytoplasm] + 2 Citrate [cytoplasm] + Fe3+ [cytoplasm] + H+ [cytoplasm] + phosphate [cytoplasm]
   Genes: BN3795_RS16295

46. formate transport in via proton symport
   Formate [extracellular] + H+ [extracellular] <=> Formate [cytoplasm] + H+ [cytoplasm]
   Genes: BN3795_RS06460

47. D-fructose transport via PEP:Pyr PTS
   D-Fructose [extracellular] + Phosphoenolpyruvate [cytoplasm] => D-Fructose 1-phosphate [cytoplasm] + Pyruvate [cytoplasm]
   Genes: ((BN3795_RS12965 or BN3795_RS10710) and BN3795_RS10705) or BN3795_RS21240 or BN3795_RS21240 or BN3795_RS21240

48. L-fucose transport via proton symport (2 per proton)
   2 L-fucose [extracellular] + H+ [extracellular] <=> 2 L-fucose [cytoplasm] + H+ [cytoplasm]

49. Galactitol transport via PEP:Pyr PTS
   galactitol [extracellular] + Phosphoenolpyruvate [cytoplasm] => Galactitol 1-phosphate [cytoplasm] + Pyruvate [cytoplasm]
   Genes: BN3795_RS10705 and (BN3795_RS12965 or BN3795_RS10710)

50. D-galactose transport via ABC system, EC 3.6.3.17
   ATP [cytoplasm] + D-Galactose [extracellular] + H2O [cytoplasm] => ADP [cytoplasm] + D-Galactose [cytoplasm] + H+ [cytoplasm] + phosphate [cytoplasm]
   Genes: BN3795_RS14675 or BN3795_RS14680 or BN3795_RS14670

51. D-glucosamine transport via PEP:Pyr PTS
   D-Glucosamine [extracellular] + Phosphoenolpyruvate [cytoplasm] => D-Glucosamine 6-phosphate [cytoplasm] + Pyruvate [cytoplasm]
   Genes: BN3795_RS10705 and (BN3795_RS12965 or BN3795_RS10710)

52. gbbtn[c] ABC transport
   ATP [cytoplasm] + gamma-butyrobetaine [extracellular] + H2O [cytoplasm] => ADP [cytoplasm] + gamma-butyrobetaine [cytoplasm] + H+ [cytoplasm] + phosphate [cytoplasm]
   Genes: (BN3795_RS16600 or BN3795_RS22985) and (BN3795_RS16600 or BN3795_RS22990)

53. Glycoaldehydye reversible transport
   glycolaldehyde [extracellular] <=> glycolaldehyde [cytoplasm]

54. D-gluconate transport via proton symport, reversible
   D-gluconate [extracellular] + H+ [extracellular] <=> D-gluconate [cytoplasm] + H+ [cytoplasm]
   Genes: BN3795_RS09960

55. D-glucose transport via ABC system, EC 3.6.3.17
   ATP [cytoplasm] + D-glucose [extracellular] + H2O [cytoplasm] => ADP [cytoplasm] + D-glucose [cytoplasm] + H+ [cytoplasm] + phosphate [cytoplasm]
   Genes: BN3795_RS04230 and (BN3795_RS11915 or BN3795_RS04225) and (BN3795_RS11905 or BN3795_RS10935)

56. D-glucose transport via PEP:Pyr PTS
   D-glucose [extracellular] + Phosphoenolpyruvate [cytoplasm] => D-Glucose 6-phosphate [cytoplasm] + Pyruvate [cytoplasm]
   Genes: ((BN3795_RS10710 or BN3795_RS12965) and BN3795_RS10705) or BN3795_RS10700 or BN3795_RS10700 or BN3795_RS10700

57. D-glucose transport in via proton symport
   D-glucose [extracellular] + H+ [extracellular] => D-glucose [cytoplasm] + H+ [cytoplasm]
   Genes: BN3795_RS15915

58. L-glutamine transport via ABC system, EC 3.6.3.21
   ATP [cytoplasm] + L-glutamine [extracellular] + H2O [cytoplasm] => ADP [cytoplasm] + L-glutamine [cytoplasm] + H+ [cytoplasm] + phosphate [cytoplasm]
   Genes: BN3795_RS24495

59. Glycyl-L-asparagine transport via ABC system
   ATP [cytoplasm] + Glycyl-L-asparagine [extracellular] + H2O [cytoplasm] => ADP [cytoplasm] + Glycyl-L-asparagine [cytoplasm] + H+ [cytoplasm] + phosphate [cytoplasm]
   Genes: BN3795_RS16850

60. Glycyl-L-aspartate transport via ABC system
   ATP [cytoplasm] + Glycyl-L-aspartate [extracellular] + H2O [cytoplasm] => ADP [cytoplasm] + Glycyl-L-aspartate [cytoplasm] + H+ [cytoplasm] + phosphate [cytoplasm]
   Genes: BN3795_RS16850

61. Glycine betaine transport via ABC system
   ATP [cytoplasm] + glycine betaine [extracellular] + H2O [cytoplasm] => ADP [cytoplasm] + glycine betaine [cytoplasm] + H+ [cytoplasm] + phosphate [cytoplasm]
   Genes: (BN3795_RS16600 or BN3795_RS22985) and (BN3795_RS16600 or BN3795_RS22990)

62. Glycine betaine transport via proton symport, reversible
   glycine betaine [extracellular] + H+ [extracellular] <=> glycine betaine [cytoplasm] + H+ [cytoplasm]
   Genes: BN3795_RS15980

63. sn-Glycerol 3-phosphate transport via ABC system, EC 3.6.3.20
   ATP [cytoplasm] + Glycerol 3-phosphate [extracellular] + H2O [cytoplasm] => ADP [cytoplasm] + Glycerol 3-phosphate [cytoplasm] + H+ [cytoplasm] + phosphate [cytoplasm]
   Genes: BN3795_RS15035 or BN3795_RS15025 or BN3795_RS15020 or BN3795_RS12790

64. glycerol-3-phosphate transport in via proton symport irreversible
   Glycerol 3-phosphate [extracellular] + H+ [extracellular] => Glycerol 3-phosphate [cytoplasm] + H+ [cytoplasm]
   Genes: BN3795_RS11005

65. Gly-Cys ABC transporter
   ATP [cytoplasm] + Gly-Cys [extracellular] + H2O [cytoplasm] => ADP [cytoplasm] + Gly-Cys [cytoplasm] + H+ [cytoplasm] + phosphate [cytoplasm]
   Genes: BN3795_RS16850 or BN3795_RS08520 or BN3795_RS24735 or BN3795_RS12360 or BN3795_RS02305 or BN3795_RS12365 or BN3795_RS02300 or BN3795_RS08515

66. Glycyl-L-glutamine transport via ABC system
   ATP [cytoplasm] + Glycyl-L-glutamine [extracellular] + H2O [cytoplasm] => ADP [cytoplasm] + Glycyl-L-glutamine [cytoplasm] + H+ [cytoplasm] + phosphate [cytoplasm]
   Genes: BN3795_RS16850

67. Glycyl-L-glutamate transport via ABC system
   ATP [cytoplasm] + Glycyl-L-glutamate [extracellular] + H2O [cytoplasm] => ADP [cytoplasm] + Glycyl-L-glutamate [cytoplasm] + H+ [cytoplasm] + phosphate [cytoplasm]
   Genes: BN3795_RS16850

68. Transport of Glycylleucine by the Apical Pept1 Amino Acid Transporters
   Glycylleucine [extracellular] + H+ [extracellular] => Glycylleucine [cytoplasm] + H+ [cytoplasm]
   Genes: BN3795_RS16850

69. Glycyl-L-methionine transport via ABC system
   ATP [cytoplasm] + Glycyl-L-methionine [extracellular] + H2O [cytoplasm] => ADP [cytoplasm] + Glycyl-L-methionine [cytoplasm] + H+ [cytoplasm] + phosphate [cytoplasm]
   Genes: BN3795_RS16850

70. Glycyl-L-phenylalanine transport via ABC system
   ATP [cytoplasm] + Glycylphenylalanine [extracellular] + H2O [cytoplasm] => ADP [cytoplasm] + Glycylphenylalanine [cytoplasm] + H+ [cytoplasm] + phosphate [cytoplasm]
   Genes: BN3795_RS16850

71. Glycyl-L-proline transport via ABC system
   ATP [cytoplasm] + Glycylproline [extracellular] + H2O [cytoplasm] => ADP [cytoplasm] + Glycylproline [cytoplasm] + H+ [cytoplasm] + phosphate [cytoplasm]
   Genes: BN3795_RS16850

72. Glycyl-L-tyrosine transport via ABC system
   ATP [cytoplasm] + Glycyl-L-tyrosine [extracellular] + H2O [cytoplasm] => ADP [cytoplasm] + Glycyl-L-tyrosine [cytoplasm] + H+ [cytoplasm] + phosphate [cytoplasm]
   Genes: BN3795_RS16850

73. H2O Transport via Diffusion
   H2O [extracellular] <=> H2O [cytoplasm]

74. Heme transport via ABC system, EC 3.6.3.41
   ATP [cytoplasm] + H2O [cytoplasm] + Protoheme [extracellular] => ADP [cytoplasm] + H+ [cytoplasm] + Protoheme [cytoplasm] + phosphate [cytoplasm]

75. hexanesulfonate transport via ABC system
   ATP [cytoplasm] + H2O [cytoplasm] + hexanesulfonate [extracellular] => ADP [cytoplasm] + H+ [cytoplasm] + hexanesulfonate [cytoplasm] + phosphate [cytoplasm]
   Genes: BN3795_RS07885 and BN3795_RS07870

76. Mercury (Hg+2) ABC transporter
   ATP [cytoplasm] + H2O [cytoplasm] + Hg2+ [cytoplasm] => ADP [cytoplasm] + H+ [cytoplasm] + Hg2+ [extracellular] + phosphate [cytoplasm]
   Genes: BN3795_RS07945 or BN3795_RS04615

77. Hypoxanthine Transport
   Hypoxanthine [extracellular] <=> Hypoxanthine [cytoplasm]
   Genes: BN3795_RS08020

78. L-isoleucine transport via ABC system
   ATP [cytoplasm] + H2O [cytoplasm] + L-isoleucine [extracellular] => ADP [cytoplasm] + H+ [cytoplasm] + L-isoleucine [cytoplasm] + phosphate [cytoplasm]
   Genes: BN3795_RS14630 or BN3795_RS14625 or BN3795_RS14645 or BN3795_RS14635 or BN3795_RS14640

79. isethionate transport via ABC system
   ATP [cytoplasm] + H2O [cytoplasm] + Isethionic acid [extracellular] => ADP [cytoplasm] + H+ [cytoplasm] + Isethionic acid [cytoplasm] + phosphate [cytoplasm]
   Genes: BN3795_RS07885 and BN3795_RS07870

80. Potassium ABC transporter, EC 3.6.3.10, 3.6.3.12
   ATP [cytoplasm] + H2O [cytoplasm] + potassium [extracellular] => ADP [cytoplasm] + H+ [cytoplasm] + potassium [cytoplasm] + phosphate [cytoplasm]
   Genes: BN3795_RS03135 or BN3795_RS03140 or BN3795_RS03130

81. lactose transport via ABC system (import)
   ATP [cytoplasm] + H2O [cytoplasm] + Lactose [extracellular] => ADP [cytoplasm] + H+ [cytoplasm] + Lactose [cytoplasm] + phosphate [cytoplasm]
   Genes: BN3795_RS19305 and BN3795_RS19315 and (BN3795_RS18710 or BN3795_RS19310 or BN3795_RS16670)

82. L-cysteate transport via ABC system
   L-cysteate(1-) [extracellular] + ATP [cytoplasm] + H2O [cytoplasm] => L-cysteate(1-) [cytoplasm] + ADP [cytoplasm] + H+ [cytoplasm] + phosphate [cytoplasm]
   Genes: BN3795_RS07870 and BN3795_RS07885

83. L-leucine transport via ABC system
   ATP [cytoplasm] + H2O [cytoplasm] + L-leucine [extracellular] => ADP [cytoplasm] + H+ [cytoplasm] + L-leucine [cytoplasm] + phosphate [cytoplasm]
   Genes: BN3795_RS14630 or BN3795_RS14625 or BN3795_RS14645 or BN3795_RS14635 or BN3795_RS14640

84. maltohexaose transport via ABC system
   ATP [cytoplasm] + H2O [cytoplasm] + Maltohexaose [extracellular] => ADP [cytoplasm] + H+ [cytoplasm] + Maltohexaose [cytoplasm] + phosphate [cytoplasm]
   Genes: BN3795_RS24620 or BN3795_RS18780 or BN3795_RS04810

85. Maltotriose transport via ABC system, EC 3.6.3
   ATP [cytoplasm] + H2O [cytoplasm] + maltotriose [extracellular] => ADP [cytoplasm] + H+ [cytoplasm] + maltotriose [cytoplasm] + phosphate [cytoplasm]
   Genes: BN3795_RS24620 and (BN3795_RS04810 or BN3795_RS18780)

86. maltose transport via ABC system, EC 3.6.3.19
   ATP [cytoplasm] + H2O [cytoplasm] + Maltose [extracellular] => ADP [cytoplasm] + H+ [cytoplasm] + Maltose [cytoplasm] + phosphate [cytoplasm]
   Genes: (BN3795_RS04230 and (BN3795_RS04225 or BN3795_RS11915) and (BN3795_RS10935 or BN3795_RS11905)) or ((BN3795_RS04810 or BN3795_RS18780) and BN3795_RS24620) or BN3795_RS00070 or BN3795_RS01275 or BN3795_RS11025 or BN3795_RS10235 or BN3795_RS01565 or BN3795_RS01525 or BN3795_RS20550 or BN3795_RS04950 or BN3795_RS02205 or BN3795_RS09660 or BN3795_RS22780 or BN3795_RS18545 or BN3795_RS15120 or BN3795_RS16340 or BN3795_RS08195 or BN3795_RS18715 or BN3795_RS10205 or BN3795_RS18920 or BN3795_RS20535 or BN3795_RS00245 or BN3795_RS18640 or BN3795_RS03225 or BN3795_RS04845 or BN3795_RS06970 or BN3795_RS18755 or BN3795_RS23120 or BN3795_RS24555 or BN3795_RS04885 or BN3795_RS03750 or BN3795_RS04270 or BN3795_RS16675 or BN3795_RS11355 or BN3795_RS18670 or BN3795_RS10080 or BN3795_RS04785 or BN3795_RS19100 or BN3795_RS20110 or BN3795_RS09520 or BN3795_RS19395 or BN3795_RS03195 or BN3795_RS09485 or BN3795_RS22750 or BN3795_RS10925 or BN3795_RS01965 or BN3795_RS23840 or BN3795_RS10515 or BN3795_RS03995 or BN3795_RS23080 or BN3795_RS20480 or BN3795_RS11550 or BN3795_RS23835 or BN3795_RS04995 or BN3795_RS18665 or BN3795_RS04815 or BN3795_RS16335 or BN3795_RS03990 or BN3795_RS11360 or BN3795_RS06890 or BN3795_RS18750 or BN3795_RS20530 or BN3795_RS10825 or BN3795_RS20115 or BN3795_RS04840 or BN3795_RS15125 or BN3795_RS11555 or BN3795_RS11125 or BN3795_RS07300 or BN3795_RS01560 or BN3795_RS09490 or BN3795_RS04780 or BN3795_RS10210 or BN3795_RS21885 or BN3795_RS04265 or BN3795_RS03190 or BN3795_RS15340 or BN3795_RS03745 or BN3795_RS24550 or BN3795_RS03220 or BN3795_RS04880 or BN3795_RS01520 or BN3795_RS19965 or BN3795_RS02200 or BN3795_RS19390 or BN3795_RS04945 or BN3795_RS06965 or BN3795_RS22745 or BN3795_RS18915 or BN3795_RS22775 or BN3795_RS24615 or BN3795_RS09665 or BN3795_RS18540 or BN3795_RS00240 or BN3795_RS23075 or BN3795_RS18635 or BN3795_RS10930 or BN3795_RS19095 or BN3795_RS19920 or BN3795_RS10520 or BN3795_RS01270 or BN3795_RS00075 or BN3795_RS01280 or BN3795_RS00065

87. maltose transport via PEP:Pyr PTS
   Maltose [extracellular] + Phosphoenolpyruvate [cytoplasm] => Maltose 6-phosphate [cytoplasm] + Pyruvate [cytoplasm]
   Genes: BN3795_RS10705 and (BN3795_RS10710 or BN3795_RS12965)

88. L-malate reversible transport via proton symport
   H+ [extracellular] + L-malate [extracellular] <=> H+ [cytoplasm] + L-malate [cytoplasm]
   Genes: BN3795_RS10430

89. mannotriose transport via ABC transporter
   ATP [cytoplasm] + H2O [cytoplasm] + mannotriose (beta-1,4) [extracellular] => ADP [cytoplasm] + H+ [cytoplasm] + mannotriose (beta-1,4) [cytoplasm] + phosphate [cytoplasm]

90. melibiose transport via ABC system (import)
   ATP [cytoplasm] + H2O [cytoplasm] + Melibiose [extracellular] => ADP [cytoplasm] + H+ [cytoplasm] + Melibiose [cytoplasm] + phosphate [cytoplasm]

91. L-methionyl-L-alanine transport via ABC system
   ATP [cytoplasm] + H2O [cytoplasm] + L-methionyl-L-alanine [extracellular] => ADP [cytoplasm] + H+ [cytoplasm] + L-methionyl-L-alanine [cytoplasm] + phosphate [cytoplasm]
   Genes: BN3795_RS16850

92. D-methionine transport via ABC system
   ATP [cytoplasm] + H2O [cytoplasm] + D-Methionine [extracellular] => ADP [cytoplasm] + H+ [cytoplasm] + D-Methionine [cytoplasm] + phosphate [cytoplasm]
   Genes: (BN3795_RS03580 or BN3795_RS23585) and (BN3795_RS03575 or BN3795_RS23580)

93. L-methionine S-oxide transport via ABC system
   ATP [cytoplasm] + H2O [cytoplasm] + L-Methionine Sulfoxide [extracellular] => ADP [cytoplasm] + H+ [cytoplasm] + L-Methionine Sulfoxide [cytoplasm] + phosphate [cytoplasm]
   Genes: (BN3795_RS03580 or BN3795_RS23585) and (BN3795_RS23580 or BN3795_RS03575)

94. L-methionine R-oxide transport via ABC system
   ATP [cytoplasm] + H2O [cytoplasm] + L-methionine-R-sulfoxide [extracellular] => ADP [cytoplasm] + H+ [cytoplasm] + L-methionine-R-sulfoxide [cytoplasm] + phosphate [cytoplasm]
   Genes: (BN3795_RS03580 or BN3795_RS23585) and (BN3795_RS03575 or BN3795_RS23580)

95. L-methionine transport via ABC system
   ATP [cytoplasm] + H2O [cytoplasm] + L-methionine [extracellular] => ADP [cytoplasm] + H+ [cytoplasm] + L-methionine [cytoplasm] + phosphate [cytoplasm]
   Genes: ((BN3795_RS03580 or BN3795_RS23585) and (BN3795_RS03575 or BN3795_RS23580)) or BN3795_RS23590 or BN3795_RS03585

96. mannitol transport via PEP:Pyr PTS
   D-Mannitol [extracellular] + Phosphoenolpyruvate [cytoplasm] => D-Mannitol 1-phosphate [cytoplasm] + Pyruvate [cytoplasm]
   Genes: (BN3795_RS10705 and (BN3795_RS12965 or BN3795_RS10710)) or BN3795_RS10560 or BN3795_RS10570 or BN3795_RS10560

97. manganese transport via ABC system, EC 3.6.3.35
   ATP [cytoplasm] + H2O [cytoplasm] + Mn2+ [extracellular] => ADP [cytoplasm] + H+ [cytoplasm] + Mn2+ [cytoplasm] + phosphate [cytoplasm]
   Genes: BN3795_RS03650 and BN3795_RS03645 and BN3795_RS03640 and BN3795_RS03635

98. manganese transport in via proton symport
   H+ [extracellular] + Mn2+ [extracellular] => H+ [cytoplasm] + Mn2+ [cytoplasm]
   Genes: BN3795_RS16325

99. MOPS transport via ABC system
   ATP [cytoplasm] + H2O [cytoplasm] + 3-(n-Morpholino)Propanesulfonic Acid [extracellular] => ADP [cytoplasm] + H+ [cytoplasm] + 3-(n-Morpholino)Propanesulfonic Acid [cytoplasm] + phosphate [cytoplasm]
   Genes: BN3795_RS07885 and BN3795_RS07870

100. methanesulfonate transport via ABC system (periplasm)
   ATP [cytoplasm] + H2O [cytoplasm] + methanesulfonate [extracellular] => ADP [cytoplasm] + H+ [cytoplasm] + methanesulfonate [cytoplasm] + phosphate [cytoplasm]
   Genes: BN3795_RS07885 and BN3795_RS07870

101. Sodium Proton Antiporter (H:Na Is 1:1)
   H+ [extracellular] + Sodium [cytoplasm] <=> H+ [cytoplasm] + Sodium [extracellular]
   Genes: BN3795_RS00840 or BN3795_RS00840

102. Transport of Ammonium ion, EC 3.2.1.18
   Ammonium [extracellular] <=> Ammonium [cytoplasm]

103. nitrite transport in via proton symport, reversible
   H+ [extracellular] + Nitrite [extracellular] <=> H+ [cytoplasm] + Nitrite [cytoplasm]
   Genes: BN3795_RS16415

104. nitrate transport via ABC system
   ATP [cytoplasm] + H2O [cytoplasm] + Nitrate [extracellular] => ADP [cytoplasm] + H+ [cytoplasm] + Nitrate [cytoplasm] + phosphate [cytoplasm]

105. nitrate transport in via proton symport
   H+ [extracellular] + Nitrate [extracellular] => H+ [cytoplasm] + Nitrate [cytoplasm]
   Genes: BN3795_RS16415

106. O2 transport in via diffusion
   O2 [extracellular] => O2 [cytoplasm]

107. Lead (Pb+2) ABC transporter
   ATP [cytoplasm] + H2O [cytoplasm] + Lead [cytoplasm] => ADP [cytoplasm] + H+ [cytoplasm] + Lead [extracellular] + phosphate [cytoplasm]
   Genes: BN3795_RS07945 or BN3795_RS04615

108. L-phenylalanine reversible transport via proton symport
   H+ [extracellular] + L-phenylalanine [extracellular] <=> H+ [cytoplasm] + L-phenylalanine [cytoplasm]

109. phosphate transport via ABC system, EC 3.6.3.27
   ATP [cytoplasm] + H2O [cytoplasm] + phosphate [extracellular] => ADP [cytoplasm] + H+ [cytoplasm] + 2 phosphate [cytoplasm]
   Genes: BN3795_RS20200 or BN3795_RS20145 or BN3795_RS17205 or BN3795_RS00620 or BN3795_RS00865 or BN3795_RS06755 or BN3795_RS24260 or BN3795_RS07400 or BN3795_RS14765 or BN3795_RS08245 or BN3795_RS03695 or BN3795_RS11055 or BN3795_RS15745 or BN3795_RS04650 or BN3795_RS20150 or BN3795_RS20155 or BN3795_RS20160 or BN3795_RS24040

110. PIt6b irreversible
   H+ [extracellular] + phosphate [extracellular] => H+ [cytoplasm] + phosphate [cytoplasm]
   Genes: BN3795_RS24335

111. PIt7ir
   3 Sodium [extracellular] + phosphate [extracellular] => 3 Sodium [cytoplasm] + phosphate [cytoplasm]
   Genes: BN3795_RS12075

112. Diphosphate export via proton symport
   H+ [cytoplasm] + Diphosphate [cytoplasm] => H+ [extracellular] + Diphosphate [extracellular]
   Genes: BN3795_RS24335

113. Putrescine-ABC transport, EC 3.6.3.31
   ATP [cytoplasm] + H2O [cytoplasm] + Putrescine [extracellular] => ADP [cytoplasm] + H+ [cytoplasm] + phosphate [cytoplasm] + Putrescine [cytoplasm]
   Genes: BN3795_RS01955 or BN3795_RS09615 or BN3795_RS15345 or BN3795_RS09605 or BN3795_RS09620 or BN3795_RS09610

114. raffinose transport via ABC system (import)
   ATP [cytoplasm] + H2O [cytoplasm] + Raffinose [extracellular] => ADP [cytoplasm] + H+ [cytoplasm] + phosphate [cytoplasm] + Raffinose [cytoplasm]

115. L-rhamnose transport via proton symport
   H+ [extracellular] + L-Rhamnose [extracellular] <=> H+ [cytoplasm] + L-Rhamnose [cytoplasm]

116. salicin transport via PEP:Pyr PTS
   Phosphoenolpyruvate [cytoplasm] + Salicin [extracellular] => Pyruvate [cytoplasm] + Salicin 6-phosphate [cytoplasm]
   Genes: (BN3795_RS12965 or BN3795_RS10710) and BN3795_RS17160 and (BN3795_RS11670 or BN3795_RS17160 or BN3795_RS01735 or BN3795_RS11675 or BN3795_RS19700) and BN3795_RS10705 and BN3795_RS17160

117. D sorbitol transport via PEPPyr PTS
   Phosphoenolpyruvate [cytoplasm] + D-glucitol [extracellular] => Pyruvate [cytoplasm] + D-Sorbitol 6-phosphate [cytoplasm]
   Genes: BN3795_RS10705 and (BN3795_RS12965 or BN3795_RS10710)

118. Siroheme transport via ABC system
   ATP [cytoplasm] + H2O [cytoplasm] + Siroheme [extracellular] => ADP [cytoplasm] + H+ [cytoplasm] + phosphate [cytoplasm] + Siroheme [cytoplasm]

119. sulfate transport in via proton symport
   H+ [extracellular] + sulfate [extracellular] <=> H+ [cytoplasm] + sulfate [cytoplasm]
   Genes: BN3795_RS04705 or BN3795_RS24745 or BN3795_RS02430

120. spermidine transport via ABC system, EC 3.6.3.31
   ATP [cytoplasm] + H2O [cytoplasm] + Spermidine [extracellular] => ADP [cytoplasm] + H+ [cytoplasm] + phosphate [cytoplasm] + Spermidine [cytoplasm]
   Genes: BN3795_RS01955 or BN3795_RS15345 or BN3795_RS09605 or BN3795_RS09610 or BN3795_RS09620 or BN3795_RS09615

121. stachyose transport via ABC system (import)
   ATP [cytoplasm] + H2O [cytoplasm] + Stachyose [extracellular] => ADP [cytoplasm] + H+ [cytoplasm] + phosphate [cytoplasm] + Stachyose [cytoplasm]

122. succinate transport via proton symport
   H+ [extracellular] + Succinate [extracellular] <=> H+ [cytoplasm] + Succinate [cytoplasm]

123. sucrose transport via PEP:Pyr PTS, EC 2.7.1.69
   Phosphoenolpyruvate [cytoplasm] + Sucrose [extracellular] => Pyruvate [cytoplasm] + Sucrose 6-phosphate [cytoplasm]
   Genes: (BN3795_RS10705 and (BN3795_RS12965 or BN3795_RS10710)) or BN3795_RS15240 or BN3795_RS15240

124. sulfoacetate transport via ABC system
   ATP [cytoplasm] + H2O [cytoplasm] + sulfoacetate [extracellular] => ADP [cytoplasm] + H+ [cytoplasm] + phosphate [cytoplasm] + sulfoacetate [cytoplasm]
   Genes: BN3795_RS07870 and BN3795_RS07885

125. sulfate transport via ABC system, EC 3.6.3.25
   ATP [cytoplasm] + H2O [cytoplasm] + sulfate [extracellular] => ADP [cytoplasm] + H+ [cytoplasm] + phosphate [cytoplasm] + sulfate [cytoplasm]
   Genes: BN3795_RS22005 and BN3795_RS00980 and BN3795_RS00970 and BN3795_RS00975

126. taurine transport via ABC system, EC 3.6.3.36
   ATP [cytoplasm] + H2O [cytoplasm] + Taurine [extracellular] => ADP [cytoplasm] + H+ [cytoplasm] + phosphate [cytoplasm] + Taurine [cytoplasm]
   Genes: BN3795_RS07870 and BN3795_RS07885

127. thiamine transport via ABC system
   ATP [cytoplasm] + H2O [cytoplasm] + Thiamin [extracellular] => ADP [cytoplasm] + H+ [cytoplasm] + phosphate [cytoplasm] + Thiamin [cytoplasm]
   Genes: BN3795_RS01960 or BN3795_RS01010 or BN3795_RS00515 or BN3795_RS02975 or BN3795_RS02980 or BN3795_RS00500

128. trehalose transport via PEP:Pyr PTS, EC 2.7.1.69
   Phosphoenolpyruvate [cytoplasm] + Trehalose [extracellular] => Pyruvate [cytoplasm] + alpha,alpha-Trehalose 6-phosphate [cytoplasm]
   Genes: (BN3795_RS12965 or BN3795_RS10710) and BN3795_RS10705

129. L-tryptophan reversible transport via proton symport
   H+ [extracellular] + L-tryptophan [extracellular] <=> H+ [cytoplasm] + L-tryptophan [cytoplasm]

130. thiosulfate transport via ABC system, EC 3.6.3.25
   ATP [cytoplasm] + H2O [cytoplasm] + thiosulfate(2-) [extracellular] => ADP [cytoplasm] + H+ [cytoplasm] + phosphate [cytoplasm] + thiosulfate(2-) [cytoplasm]
   Genes: BN3795_RS00980 or BN3795_RS22005

131. uracil transport in via proton symport
   H+ [extracellular] + uracil [extracellular] => H+ [cytoplasm] + uracil [cytoplasm]
   Genes: BN3795_RS10405 or BN3795_RS10405

132. L-valine transport via ABC system
   ATP [cytoplasm] + H2O [cytoplasm] + L-valine [extracellular] => ADP [cytoplasm] + H+ [cytoplasm] + phosphate [cytoplasm] + L-valine [cytoplasm]
   Genes: BN3795_RS14630 or BN3795_RS14625 or BN3795_RS14645 or BN3795_RS14635 or BN3795_RS14640

133. xanthine transport in via proton symport
   H+ [extracellular] + Xanthine [extracellular] => H+ [cytoplasm] + Xanthine [cytoplasm]
   Genes: BN3795_RS00685

134. D-xylitol transport via ABC system
   ATP [cytoplasm] + H2O [cytoplasm] + xylitol [extracellular] => ADP [cytoplasm] + H+ [cytoplasm] + phosphate [cytoplasm] + xylitol [cytoplasm]

135. D-xylose transport via ABC system
   ATP [cytoplasm] + H2O [cytoplasm] + aldehydo-D-xylose [extracellular] => ADP [cytoplasm] + H+ [cytoplasm] + phosphate [cytoplasm] + aldehydo-D-xylose [cytoplasm]
   Genes: BN3795_RS23920 or BN3795_RS23475 or BN3795_RS24770 or BN3795_RS09990 or BN3795_RS23910 or BN3795_RS11085 or BN3795_RS23915

136. D-Xylose Reversible Transport
   aldehydo-D-xylose [extracellular] <=> aldehydo-D-xylose [cytoplasm]
   Genes: BN3795_RS16140

137. Y+Lat2 Utilized Transport
   L-arginine [extracellular] + Ornithine [cytoplasm] <=> L-arginine [cytoplasm] + Ornithine [extracellular]
   Genes: BN3795_RS23870

138. Copper transport via ABC system, EC 3.6.3.4
   ATP [cytoplasm] + Cu2+ [extracellular] + H2O [cytoplasm] => ADP [cytoplasm] + Cu2+ [cytoplasm] + H+ [cytoplasm] + phosphate [cytoplasm]
   Genes: BN3795_RS04615 or BN3795_RS07945

139. Copper export via ATPase, EC 3.6.3, 3.6.3.4
   ATP [cytoplasm] + Cu2+ [cytoplasm] + H2O [cytoplasm] => ADP [cytoplasm] + Cu2+ [extracellular] + H+ [cytoplasm] + phosphate [cytoplasm]
   Genes: BN3795_RS04615 or BN3795_RS07945

140. glucose/mannose:H+ permease
   D-Glutamate [extracellular] + H+ [cytoplasm] + D-Mannose [cytoplasm] <=> D-Glutamate [cytoplasm] + H+ [extracellular] + D-Mannose [extracellular]
   Genes: BN3795_RS15915

141. mannose transport via ABC transporter
   ATP [cytoplasm] + H2O [cytoplasm] + D-Mannose [extracellular] => ADP [cytoplasm] + H+ [cytoplasm] + D-Mannose [cytoplasm] + phosphate [cytoplasm]

142. D-mannose transport in via proton symport reversible
   H+ [extracellular] + D-Mannose [extracellular] <=> H+ [cytoplasm] + D-Mannose [cytoplasm]
   Genes: BN3795_RS15915

143. D-mannose transport via PEP:Pyr PTS
   D-Mannose [extracellular] + Phosphoenolpyruvate [cytoplasm] => D-Mannose 6-phosphate [cytoplasm] + Pyruvate [cytoplasm]
   Genes: BN3795_RS10705 and (BN3795_RS12965 or BN3795_RS10710)

144. L-lysine reversible transport via proton symport
   H+ [extracellular] + L-lysine [extracellular] <=> H+ [cytoplasm] + L-lysine [cytoplasm]
   Genes: BN3795_RS04595

145. L-lysine transport out via proton antiport (cytoplasm to extracellular)
   H+ [extracellular] + L-lysine [cytoplasm] => H+ [cytoplasm] + L-lysine [extracellular]
   Genes: BN3795_RS04080

146. magnesium transport via ABC system, EC 3.6.3.2
   ATP [cytoplasm] + H2O [cytoplasm] + magnesium [extracellular] => ADP [cytoplasm] + H+ [cytoplasm] + magnesium [cytoplasm] + phosphate [cytoplasm]

147. magnesium transport in/out via permease (no H+)
   magnesium [cytoplasm] <=> magnesium [extracellular]
   Genes: BN3795_RS24330 or BN3795_RS21265